Glycolipid desaturation

Organism: Prunus avium
Source: Plant Reactome R-PAV-1119300

Inferred computationally, by protein orthology, from the curated rice pathway; names of forms and residue numbers follow that pathway's proteins.

Part of: Fatty acid and lipid metabolism

Steps, following the curated links (steps without a link are placed after those that make their inputs):

(1) 18:1-16:1-MGDG->18:2-16:1-MGDG
18:1-16:1-MGDG -> 18:2-16:1-MGDG
Takes place in: cytosol
Catalyst: Omega-6-fatty acid desaturase, omega-6 fatty acid desaturase activity
Where:
  Omega-6-fatty acid desaturase = any of Homologues of fatty acid desaturase (LOC_OS07G23410.1), Pav_sc0000557.1_g1050.1.mk
  Homologues of fatty acid desaturase (LOC_OS07G23410.1) = any of LOC110763023, Pav_sc0001974.1_g080.1.mk
Leads to: step 2

(2) 18:2-16:1-MGDG->18:3-16:1-MGDG
18:2-16:1-MGDG -> 18:3-16:1-MGDG
Takes place in: cytosol
Catalyst: Omega-3 fatty acid desaturase, omega-3 fatty acid desaturase activity (EC 1.14.99)
Where:
  Omega-3 fatty acid desaturase = any of Pav_sc0001925.1_g080.1.mk, Pav_sc0000638.1_g530.1.mk
Leads to: step 3

(3) 18:3-16:1-MGDG->18:3-16:2-MGDG
18:3-16:1-MGDG -> 18:3-16:2-MGDG
Takes place in: cytosol
Catalyst: Omega-6-fatty acid desaturase, omega-6 fatty acid desaturase activity
Leads to: step 8

(4) 18:2-16:1-MGDG->18:2-16:2-MGDG
18:2-16:1-MGDG -> 18:2-16:2-MGDG
Takes place in: cytosol
Catalyst: Omega-6-fatty acid desaturase, omega-6 fatty acid desaturase activity
Leads to: step 9

(5) 18:1-16:1-MGDG->18:1-16:2-MGDG
18:1-16:1-MGDG -> 18:1-16:2-MGDG
Takes place in: cytosol
Catalyst: Omega-6-fatty acid desaturase, omega-6 fatty acid desaturase activity
Leads to: step 10, step 6

(6) 18:1-16:2-MGDG->18:2-16:2-MGDG
18:1-16:2-MGDG -> 18:2-16:2-MGDG
Takes place in: cytosol
Catalyst: Omega-6-fatty acid desaturase, omega-6 fatty acid desaturase activity
Leads to: step 9, step 7

(7) 18:2-16:2-MGDG->18:3-16:2-MGDG
18:2-16:2-MGDG -> 18:3-16:2-MGDG
Takes place in: cytosol
Catalyst: Omega-3 fatty acid desaturase, omega-3 fatty acid desaturase activity (EC 1.14.99)
Leads to: step 8

(8) 18:3-16:2-MGDG->18:3-16:3-MGDG
18:3-16:2-MGDG -> 18:3-16:3-MGDG
Takes place in: cytosol
Catalyst: Omega-3 fatty acid desaturase, omega-3 fatty acid desaturase activity (EC 1.14.99)

(9) 18:2-16:2-MGDG->18:2-16:3-MGDG
18:2-16:2-MGDG -> 18:2-16:3-MGDG
Takes place in: cytosol
Catalyst: Omega-3 fatty acid desaturase, omega-3 fatty acid desaturase activity (EC 1.14.99)
Leads to: step 12

(10) 18:1-16:2-MGDG->18:1-16:3-MGDG
18:1-16:2-MGDG -> 18:1-16:3-MGDG
Takes place in: cytosol
Catalyst: Omega-3 fatty acid desaturase, omega-3 fatty acid desaturase activity (EC 1.14.99)
Leads to: step 11

(11) 18:1-16:3-MGDG->18:2-16:3-MGDG
18:1-16:3-MGDG -> 18:2-16:3-MGDG
Takes place in: cytosol
Catalyst: Omega-6-fatty acid desaturase, omega-6 fatty acid desaturase activity
Leads to: step 12

(12) 18:2-16:3-MGDG->18:3-16:3-MGDG
18:2-16:3-MGDG -> 18:3-16:3-MGDG
Takes place in: cytosol
Catalyst: Omega-3 fatty acid desaturase, omega-3 fatty acid desaturase activity (EC 1.14.99)

(13) 18:1-16:0-MGDG->18:2-16:0-MGDG
18:1-16:0-MGDG -> 18:2-16:0-MGDG
Takes place in: cytosol
Catalyst: Omega-6-fatty acid desaturase, omega-6 fatty acid desaturase activity
Leads to: step 14

(14) 18:2-16:0-MGDG->18:3-16:0-MGDG
18:2-16:0-MGDG -> 18:3-16:0-MGDG
Takes place in: cytosol
Catalyst: Omega-3 fatty acid desaturase, omega-3 fatty acid desaturase activity (EC 1.14.99)

(15) 18:2-18:2-DGDG->18:3-18:2-DGDG
18:2-18:2-DGDG -> 18:3-18:2-DGDG
Takes place in: cytosol
Catalyst: Omega-3 fatty acid desaturase, omega-3 fatty acid desaturase activity (EC 1.14.99)
Leads to: step 16

(16) 18:3-18:2-DGDG->18:3-18:3-DGDG
18:3-18:2-DGDG -> 18:3-18:3-DGDG
Takes place in: cytosol
Catalyst: Omega-3 fatty acid desaturase, omega-3 fatty acid desaturase activity (EC 1.14.99)

(17) 18:2-18:2-DGDG->18:2-18:3-DGDG
18:2-18:2-DGDG -> 18:2-18:3-DGDG
Takes place in: cytosol
Catalyst: Omega-3 fatty acid desaturase, omega-3 fatty acid desaturase activity (EC 1.14.99)
Leads to: step 18

(18) 18:2-18:3-DGDG->18:3-18:3-DGDG
18:2-18:3-DGDG -> 18:3-18:3-DGDG
Takes place in: cytosol
Catalyst: Omega-3 fatty acid desaturase, omega-3 fatty acid desaturase activity (EC 1.14.99)

(19) 18:1-16:0-DGDG->18:2-16:0-DGDG
18:1-16:0-DGDG -> 18:2-16:0-DGDG
Takes place in: cytosol
Catalyst: Omega-6-fatty acid desaturase, omega-6 fatty acid desaturase activity
Leads to: step 20

(20) 18:2-16:0-DGDG->18:3-16:0-DGDG
18:2-16:0-DGDG -> 18:3-16:0-DGDG
Takes place in: cytosol
Catalyst: Omega-3 fatty acid desaturase, omega-3 fatty acid desaturase activity (EC 1.14.99)

(21) 18:2-18:2-MGDG->18:2-18:3-MGDG
18:2-18:2-MGDG -> 18:2-18:3-MGDG
Takes place in: cytosol
Catalyst: Omega-3 fatty acid desaturase, omega-3 fatty acid desaturase activity (EC 1.14.99)
Leads to: step 22

(22) 18:2-18:3-MGDG->18:3-18:3-MGDG
18:2-18:3-MGDG -> 18:3-18:3-MGDG
Takes place in: cytosol
Catalyst: Omega-3 fatty acid desaturase, omega-3 fatty acid desaturase activity (EC 1.14.99)

(23) 18:2-18:2-MGDG->18:3-18:2-MGDG
18:2-18:2-MGDG -> 18:3-18:2-MGDG
Takes place in: cytosol
Catalyst: Omega-3 fatty acid desaturase, omega-3 fatty acid desaturase activity (EC 1.14.99)
Leads to: step 24

(24) 18:3-18:2-MGDG->18:3-18:3-MGDG
18:3-18:2-MGDG -> 18:3-18:3-MGDG
Takes place in: cytosol
Catalyst: Omega-3 fatty acid desaturase, omega-3 fatty acid desaturase activity (EC 1.14.99)

(25) 16:0-18:2-DGDG->16:0-18:3-DGDG
16:0-18:2-DGDG -> 16:0-18:3-DGDG
Takes place in: cytosol
Catalyst: Omega-3 fatty acid desaturase, omega-3 fatty acid desaturase activity (EC 1.14.99)

Genes (5): LOC110763023, Pav_sc0000557.1_g1050.1.mk, Pav_sc0000638.1_g530.1.mk, Pav_sc0001925.1_g080.1.mk, Pav_sc0001974.1_g080.1.mk